Non-homologous end-joining - Apteryx mantelli mantelli (North Island brown kiwi)
KEGG pathway aam03450
Organism: Apteryx mantelli mantelli (North Island brown kiwi) (Eukaryotes > Animals > Birds > Palaeognathae)
Genes are placed on KEGG's reference pathway by orthology. The organism may not use every step.
Class: Genetic Information Processing > Replication and repair

[Genes]
  XRCC6 (106488837): X-ray repair cross complementing 6 [K10884]
  XRCC5 (106499056): X-ray repair cross complementing 5 [K10885]
  DCLRE1C (106485547): DNA cross-link repair 1C [K10887; EC 3.1.-.-]
  PRKDC (106494392): protein kinase, DNA-activated, catalytic polypeptide [K06642; EC 2.7.11.1]
  106484671: DNA polymerase lambda-like [K03512; EC 2.7.7.7, 4.2.99.-]
  106493805: DNA-directed DNA/RNA polymerase mu-like [K03513; EC 2.7.7.7]
  DNTT (106494703): DNA nucleotidylexotransferase [K00977; EC 2.7.7.31]
  LIG4 (106493957): DNA ligase 4 [K10777; EC 6.5.1.1]
  NHEJ1 (106499158): non-homologous end joining factor 1 [K10980]
  RAD50 (106487246): RAD50 double strand break repair protein [K10866; EC 3.6.-.-]
  MRE11 (106495525): MRE11 homolog, double strand break repair nuclease [K10865]
  FEN1 (106484371): flap structure-specific endonuclease 1 [K04799; EC 3.1.-.-]
